AGORA2 Enterococcus faecalis ERR1203927: Fatty acid synthesis
Organism: Enterococcus faecalis ERR1203927
109 reactions and 6 genes.

1. 2-methylpropionyl-ACPmalonyl-[acyl-carrier-protein] C-acyltransferase (decarboxylating), EC 2.3.1.41
   2-methylpropionyl-ACP,isobutyryl-ACP + H+ + Malonyl-[acyl-carrier protein] → 4-methyl-3-oxo-pentanoyl-ACP + acyl carrier protein + CO2  (cytosol)
   Genes: (ERR1203927.contigs.RAST.CDS.207 or ERR1203927.contigs.RAST.CDS.1373) and ERR1203927.contigs.RAST.CDS.202

2. 4-methyl-3-oxo-pentanoyl-ACPNADP+ oxidoreductase, EC 1.1.1.100
   4-methyl-3-oxo-pentanoyl-ACP + H+ + NADPH ⇌ 4-methyl-3-hydroxy-pentanoyl-ACP + NADP+  (cytosol)
   Genes: ERR1203927.contigs.RAST.CDS.206

3. 3-methylbutanoyl-ACPmalonyl-[acyl-carrier-protein] C-acyltransferase (decarboxylating), EC 2.3.1.41
   3-methylbutanoyl-ACP,isovaleryl-ACP + H+ + Malonyl-[acyl-carrier protein] → 5-methyl-3-oxo-hexanoyl-ACP + acyl carrier protein + CO2  (cytosol)
   Genes: ERR1203927.contigs.RAST.CDS.202 and (ERR1203927.contigs.RAST.CDS.1373 or ERR1203927.contigs.RAST.CDS.207)

4. 5-methyl-3-oxo-hexanoyl-ACPNADP+ oxidoreductase, EC 1.1.1.100
   5-methyl-3-oxo-hexanoyl-ACP + H+ + NADPH ⇌ 5-methyl-3-hydroxy-hexanoyl-ACP + NADP+  (cytosol)
   Genes: ERR1203927.contigs.RAST.CDS.206

5. 5-methyl-3-hydroxy-hexanoyl-ACP hydro-lyase, EC 4.2.1.59
   5-methyl-3-hydroxy-hexanoyl-ACP → 5-methyl-trans-hex-2-enoyl-ACP + H2O  (cytosol)

6. 5-methyl-trans-hex-2-enoyl-ACPNAD+ oxidoreductase (A-specific), EC 1.3.1.9
   5-methyl-trans-hex-2-enoyl-ACP + H+ + NADH → 5-methyl-hexanoyl-ACP + NAD+  (cytosol)
   Genes: ERR1203927.contigs.RAST.CDS.1372

7. 5-methyl-hexanoyl-ACPmalonyl-[acyl-carrier-protein] C-acyltransferase (decarboxylating), EC 2.3.1.41
   5-methyl-hexanoyl-ACP + H+ + Malonyl-[acyl-carrier protein] → 7-methyl-3-oxo-octanoyl-ACP + acyl carrier protein + CO2  (cytosol)
   Genes: ERR1203927.contigs.RAST.CDS.202 and (ERR1203927.contigs.RAST.CDS.1373 or ERR1203927.contigs.RAST.CDS.207)

8. 7-methyl-3-oxo-octanoyl-ACPNADP+ oxidoreductase, EC 1.1.1.100
   7-methyl-3-oxo-octanoyl-ACP + H+ + NADPH ⇌ 7-methyl-3-hydroxy-octanoyl-ACP + NADP+  (cytosol)
   Genes: ERR1203927.contigs.RAST.CDS.206

9. 7-methyl-3-hydroxy-octanoyl-ACP hydro-lyase, EC 4.2.1.59
   7-methyl-3-hydroxy-octanoyl-ACP → 7-methyl-trans-oct-2-enoyl-ACP + H2O  (cytosol)

10. 7-methyl-trans-oct-2-enoyl-ACPNAD+ oxidoreductase (A-specific), EC 1.3.1.9
   7-methyl-trans-oct-2-enoyl-ACP + H+ + NADH → 7-methyl-octanoyl-ACP + NAD+  (cytosol)
   Genes: ERR1203927.contigs.RAST.CDS.1372

11. 7-methyl-octanoyl-ACPmalonyl-[acyl-carrier-protein] C-acyltransferase (decarboxylating), EC 2.3.1.41
   7-methyl-octanoyl-ACP + H+ + Malonyl-[acyl-carrier protein] → 9-methyl-3-oxo-decanoyl-ACP + acyl carrier protein + CO2  (cytosol)
   Genes: ERR1203927.contigs.RAST.CDS.202 and (ERR1203927.contigs.RAST.CDS.1373 or ERR1203927.contigs.RAST.CDS.207)

12. 9-methyl-3-oxo-decanoyl-ACPNADP+ oxidoreductase, EC 1.1.1.100
   9-methyl-3-oxo-decanoyl-ACP + H+ + NADPH ⇌ 9-methyl-3-hydroxy-decanoyl-ACP + NADP+  (cytosol)
   Genes: ERR1203927.contigs.RAST.CDS.206

13. 9-methyl-3-hydroxy-decanoyl-ACP hydro-lyase, EC 4.2.1.59
   9-methyl-3-hydroxy-decanoyl-ACP → 9-methyl-trans-dec-2-enoyl-ACP + H2O  (cytosol)

14. 9-methyl-trans-dec-2-enoyl-ACPNAD+ oxidoreductase (A-specific), EC 1.3.1.9
   9-methyl-trans-dec-2-enoyl-ACP + H+ + NADH → 9-methyl-decanoyl-ACP + NAD+  (cytosol)
   Genes: ERR1203927.contigs.RAST.CDS.1372

15. 9-methyl-decanoyl-ACPmalonyl-[acyl-carrier-protein] C-acyltransferase (decarboxylating), EC 2.3.1.41
   9-methyl-decanoyl-ACP + H+ + Malonyl-[acyl-carrier protein] → 11-methyl-3-oxo-dodecanoyl-ACP + acyl carrier protein + CO2  (cytosol)
   Genes: ERR1203927.contigs.RAST.CDS.202 and (ERR1203927.contigs.RAST.CDS.1373 or ERR1203927.contigs.RAST.CDS.207)

16. 11-methyl-3-oxo-dodecanoyl-ACPNADP+ oxidoreductase, EC 1.1.1.100
   11-methyl-3-oxo-dodecanoyl-ACP + H+ + NADPH ⇌ 11-methyl-3-hydroxy-dodecanoyl-ACP + NADP+  (cytosol)
   Genes: ERR1203927.contigs.RAST.CDS.206

17. 11-methyl-3-hydroxy-dodecanoyl-ACP hydro-lyase, EC 4.2.1.59
   11-methyl-3-hydroxy-dodecanoyl-ACP → 11-methyl-trans-dodec-2-enoyl-ACP + H2O  (cytosol)

18. 11-methyl-trans-dodec-2-enoyl-ACPNAD+ oxidoreductase (A-specific), EC 1.3.1.9
   11-methyl-trans-dodec-2-enoyl-ACP + H+ + NADH → 11-methyl-dodecanoyl-ACP + NAD+  (cytosol)
   Genes: ERR1203927.contigs.RAST.CDS.1372

19. 11-methyl-dodecanoyl-ACPmalonyl-[acyl-carrier-protein] C-acyltransferase (decarboxylating), EC 2.3.1.41
   11-methyl-dodecanoyl-ACP + H+ + Malonyl-[acyl-carrier protein] → 13-methyl-3-oxo-tetra-decanoyl-ACP + acyl carrier protein + CO2  (cytosol)
   Genes: (ERR1203927.contigs.RAST.CDS.207 or ERR1203927.contigs.RAST.CDS.1373) and ERR1203927.contigs.RAST.CDS.202

20. 13-methyl-3-oxo-tetra-decanoyl-ACPNADP+ oxidoreductase, EC 1.1.1.100
   13-methyl-3-oxo-tetra-decanoyl-ACP + H+ + NADPH ⇌ 13-methyl-3-hydroxy-tetra-decanoyl-ACP + NADP+  (cytosol)
   Genes: ERR1203927.contigs.RAST.CDS.206

21. 13-methyl-3-hydroxy-tetra-decanoyl-ACP hydro-lyase, EC 4.2.1.59
   13-methyl-3-hydroxy-tetra-decanoyl-ACP → 13-methyl-trans-tetra-dec-2-enoyl-ACP + H2O  (cytosol)

22. 13-methyl-trans-tetra-dec-2-enoyl-ACPNAD+ oxidoreductase (A-specific), EC 1.3.1.9
   13-methyl-trans-tetra-dec-2-enoyl-ACP + H+ + NADH → 13-methyl-tetra-decanoyl-ACP + NAD+  (cytosol)
   Genes: ERR1203927.contigs.RAST.CDS.1372

23. 13-methyl-tetra-decanoyl-ACPmalonyl-[acyl-carrier-protein] C-acyltransferase (decarboxylating), EC 2.3.1.41
   13-methyl-tetra-decanoyl-ACP + H+ + Malonyl-[acyl-carrier protein] → 15-methyl-3-oxo-hexa-decanoyl-ACP + acyl carrier protein + CO2  (cytosol)
   Genes: ERR1203927.contigs.RAST.CDS.202 and (ERR1203927.contigs.RAST.CDS.1373 or ERR1203927.contigs.RAST.CDS.207)

24. 15-methyl-3-oxo-hexa-decanoyl-ACPNADP+ oxidoreductase, EC 1.1.1.100
   15-methyl-3-oxo-hexa-decanoyl-ACP + H+ + NADPH ⇌ 15-methyl-3-hydroxy-hexa-decanoyl-ACP + NADP+  (cytosol)
   Genes: ERR1203927.contigs.RAST.CDS.206

25. 15-methyl-3-hydroxy-hexa-decanoyl-ACP hydro-lyase, EC 4.2.1.59
   15-methyl-3-hydroxy-hexa-decanoyl-ACP → 15-methyl-trans-hexa-dec-2-enoyl-ACP + H2O  (cytosol)

26. 15-methyl-trans-hexa-dec-2-enoyl-ACPNAD+ oxidoreductase (A-specific), EC 1.3.1.9
   15-methyl-trans-hexa-dec-2-enoyl-ACP + H+ + NADH → 15-methyl-hexa-decanoyl-ACP + NAD+  (cytosol)
   Genes: ERR1203927.contigs.RAST.CDS.1372

27. 4-methyl-3-oxo-hexanoyl-ACPmalonyl-[acyl-carrier-protein] C-acyltransferase (decarboxylating), EC 2.3.1.41
   2-methylbutanoyl-ACP,2-methylbutyryl-ACP + H+ + Malonyl-[acyl-carrier protein] → 4-methyl-3-oxo-hexanoyl-ACP + acyl carrier protein + CO2  (cytosol)
   Genes: ERR1203927.contigs.RAST.CDS.202 and (ERR1203927.contigs.RAST.CDS.1373 or ERR1203927.contigs.RAST.CDS.207)

28. 4-methyl-3-oxo-hexanoyl-ACPNADP+ oxidoreductase, EC 1.1.1.100
   4-methyl-3-oxo-hexanoyl-ACP + H+ + NADPH ⇌ 4-methyl-3-hydroxy-hexanoyl-ACP + NADP+  (cytosol)
   Genes: ERR1203927.contigs.RAST.CDS.206

29. 4-methyl-3-hydroxy-hexanoyl-ACP hydro-lyase, EC 4.2.1.59
   4-methyl-3-hydroxy-hexanoyl-ACP → 4-methyl-trans-hex-2-enoyl-ACP + H2O  (cytosol)

30. 4-methyl-trans-hex-2-enoyl-ACPNAD+ oxidoreductase (A-specific), EC 1.3.1.9
   4-methyl-trans-hex-2-enoyl-ACP + H+ + NADH → 4-methyl-hexanoyl-ACP + NAD+  (cytosol)
   Genes: ERR1203927.contigs.RAST.CDS.1372

31. 4-methyl-hexanoyl-ACPmalonyl-[acyl-carrier-protein] C-acyltransferase (decarboxylating), EC 2.3.1.41
   4-methyl-hexanoyl-ACP + H+ + Malonyl-[acyl-carrier protein] → 6-methyl-3-oxo-octanoyl-ACP + acyl carrier protein + CO2  (cytosol)
   Genes: ERR1203927.contigs.RAST.CDS.202 and (ERR1203927.contigs.RAST.CDS.207 or ERR1203927.contigs.RAST.CDS.1373)

32. 6-methyl-3-oxo-octanoyl-ACPNADP+ oxidoreductase, EC 1.1.1.100
   6-methyl-3-oxo-octanoyl-ACP + H+ + NADPH ⇌ 6-methyl-3-hydroxy-octanoyl-ACP + NADP+  (cytosol)
   Genes: ERR1203927.contigs.RAST.CDS.206

33. 6-methyl-3-hydroxy-octanoyl-ACP hydro-lyase, EC 4.2.1.59
   6-methyl-3-hydroxy-octanoyl-ACP → 6-methyl-trans-oct-2-enoyl-ACP + H2O  (cytosol)

34. 6-methyl-trans-oct-2-enoyl-ACPNAD+ oxidoreductase (A-specific), EC 1.3.1.9
   6-methyl-trans-oct-2-enoyl-ACP + H+ + NADH → 6-methyl-octanoyl-ACP + NAD+  (cytosol)
   Genes: ERR1203927.contigs.RAST.CDS.1372

35. 6-methyl-octanoyl-ACPmalonyl-[acyl-carrier-protein] C-acyltransferase (decarboxylating), EC 2.3.1.41
   6-methyl-octanoyl-ACP + H+ + Malonyl-[acyl-carrier protein] → 8-methyl-3-oxo-decanoyl-ACP + acyl carrier protein + CO2  (cytosol)
   Genes: (ERR1203927.contigs.RAST.CDS.207 or ERR1203927.contigs.RAST.CDS.1373) and ERR1203927.contigs.RAST.CDS.202

36. 8-methyl-3-oxo-decanoyl-ACPNADP+ oxidoreductase, EC 1.1.1.100
   8-methyl-3-oxo-decanoyl-ACP + H+ + NADPH ⇌ 8-methyl-3-hydroxy-decanoyl-ACP + NADP+  (cytosol)
   Genes: ERR1203927.contigs.RAST.CDS.206

37. 8-methyl-3-hydroxy-decanoyl-ACP hydro-lyase, EC 4.2.1.59
   8-methyl-3-hydroxy-decanoyl-ACP → 8-methyl-trans-dec-2-enoyl-ACP + H2O  (cytosol)

38. 8-methyl-trans-dec-2-enoyl-ACPNAD+ oxidoreductase (A-specific), EC 1.3.1.9
   8-methyl-trans-dec-2-enoyl-ACP + H+ + NADH → 8-methyl-decanoyl-ACP + NAD+  (cytosol)
   Genes: ERR1203927.contigs.RAST.CDS.1372

39. 8-methyl-decanoyl-ACPmalonyl-[acyl-carrier-protein] C-acyltransferase (decarboxylating), EC 2.3.1.41
   8-methyl-decanoyl-ACP + H+ + Malonyl-[acyl-carrier protein] → 10-methyl-3-oxo-dodecanoyl-ACP + acyl carrier protein + CO2  (cytosol)
   Genes: ERR1203927.contigs.RAST.CDS.202 and (ERR1203927.contigs.RAST.CDS.1373 or ERR1203927.contigs.RAST.CDS.207)

40. 10-methyl-3-oxo-dodecanoyl-ACPNADP+ oxidoreductase, EC 1.1.1.100
   10-methyl-3-oxo-dodecanoyl-ACP + H+ + NADPH ⇌ 10-methyl-3-hydroxy-dodecanoyl-ACP + NADP+  (cytosol)
   Genes: ERR1203927.contigs.RAST.CDS.206

41. 10-methyl-3-hydroxy-dodecanoyl-ACP hydro-lyase, EC 4.2.1.59
   10-methyl-3-hydroxy-dodecanoyl-ACP → 10-methyl-trans-dodec-2-enoyl-ACP + H2O  (cytosol)

42. 10-methyl-trans-dodec-2-enoyl-ACPNAD+ oxidoreductase (A-specific), EC 1.3.1.9
   10-methyl-trans-dodec-2-enoyl-ACP + H+ + NADH → 10-methyl-dodecanoyl-ACP + NAD+  (cytosol)
   Genes: ERR1203927.contigs.RAST.CDS.1372

43. 10-methyl-dodecanoyl-ACPmalonyl-[acyl-carrier-protein] C-acyltransferase (decarboxylating), EC 2.3.1.41
   10-methyl-dodecanoyl-ACP + H+ + Malonyl-[acyl-carrier protein] → 12-methyl-3-oxo-tetra-decanoyl-ACP + acyl carrier protein + CO2  (cytosol)
   Genes: (ERR1203927.contigs.RAST.CDS.1373 or ERR1203927.contigs.RAST.CDS.207) and ERR1203927.contigs.RAST.CDS.202

44. 12-methyl-3-oxo-tetra-decanoyl-ACPNADP+ oxidoreductase, EC 1.1.1.100
   12-methyl-3-oxo-tetra-decanoyl-ACP + H+ + NADPH ⇌ 12-methyl-3-hydroxy-tetra-decanoyl-ACP + NADP+  (cytosol)
   Genes: ERR1203927.contigs.RAST.CDS.206

45. 12-methyl-3-hydroxy-tetra-decanoyl-ACP hydro-lyase, EC 4.2.1.59
   12-methyl-3-hydroxy-tetra-decanoyl-ACP → 12-methyl-trans-tetra-dec-2-enoyl-ACP + H2O  (cytosol)

46. 12-methyl-trans-tetra-dec-2-enoyl-ACPNAD+ oxidoreductase (A-specific), EC 1.3.1.9
   12-methyl-trans-tetra-dec-2-enoyl-ACP + H+ + NADH → 12-methyl-tetra-decanoyl-ACP + NAD+  (cytosol)
   Genes: ERR1203927.contigs.RAST.CDS.1372

47. 12-methyl-tetra-decanoyl-ACPmalonyl-[acyl-carrier-protein] C-acyltransferase (decarboxylating), EC 2.3.1.41
   12-methyl-tetra-decanoyl-ACP + H+ + Malonyl-[acyl-carrier protein] → 14-methyl-3-oxo-hexa-decanoyl-ACP + acyl carrier protein + CO2  (cytosol)
   Genes: ERR1203927.contigs.RAST.CDS.202 and (ERR1203927.contigs.RAST.CDS.207 or ERR1203927.contigs.RAST.CDS.1373)

48. 14-methyl-3-oxo-hexa-decanoyl-ACPNADP+ oxidoreductase, EC 1.1.1.100
   14-methyl-3-oxo-hexa-decanoyl-ACP + H+ + NADPH ⇌ 14-methyl-3-hydroxy-hexa-decanoyl-ACP + NADP+  (cytosol)
   Genes: ERR1203927.contigs.RAST.CDS.206

49. 14-methyl-3-hydroxy-hexa-decanoyl-ACP hydro-lyase, EC 4.2.1.59
   14-methyl-3-hydroxy-hexa-decanoyl-ACP → 14-methyl-trans-hexa-dec-2-enoyl-ACP + H2O  (cytosol)

50. 14-methyl-trans-hexa-dec-2-enoyl-ACPNAD+ oxidoreductase (A-specific), EC 1.3.1.9
   14-methyl-trans-hexa-dec-2-enoyl-ACP + H+ + NADH → 14-methyl-hexa-decanoyl-ACP + NAD+  (cytosol)
   Genes: ERR1203927.contigs.RAST.CDS.1372

51. 10-methyl-trans-undec-2-enoyl-ACPNAD+ oxidoreductase (A-specific), EC 1.3.1.9
   10-methyl-trans-undec-2-enoyl-ACP + H+ + NADH → 10-methyl-undecanoyl-ACP + NAD+  (cytosol)
   Genes: ERR1203927.contigs.RAST.CDS.1372

52. 10-methyl-undecanoyl-ACPmalonyl-[acyl-carrier-protein] C-acyltransferase (decarboxylating), EC 2.3.1.41
   10-methyl-undecanoyl-ACP + H+ + Malonyl-[acyl-carrier protein] → 12-methyl-3-oxo-tridecanoyl-ACP + acyl carrier protein + CO2  (cytosol)
   Genes: (ERR1203927.contigs.RAST.CDS.1373 or ERR1203927.contigs.RAST.CDS.207) and ERR1203927.contigs.RAST.CDS.202

53. 12-methyl-3-oxo-tridecanoyl-ACPNADP+ oxidoreductase, EC 1.1.1.100
   12-methyl-3-oxo-tridecanoyl-ACP + H+ + NADPH ⇌ 12-methyl-3-hydroxy-tridecanoyl-ACP + NADP+  (cytosol)
   Genes: ERR1203927.contigs.RAST.CDS.206

54. 12-methyl-trans-tridec-2-enoyl-ACPNAD+ oxidoreductase (A-specific), EC 1.3.1.9
   12-methyl-trans-tridec-2-enoyl-ACP + H+ + NADH → 12-methyl-tridecanoyl-ACP + NAD+  (cytosol)
   Genes: ERR1203927.contigs.RAST.CDS.1372

55. 12-methyl-tridecanoyl-ACPmalonyl-[acyl-carrier-protein] C-acyltransferase (decarboxylating), EC 2.3.1.41
   12-methyl-tridecanoyl-ACP + H+ + Malonyl-[acyl-carrier protein] → 14-methyl-3-oxo-pentadecanoyl-ACP + acyl carrier protein + CO2  (cytosol)
   Genes: (ERR1203927.contigs.RAST.CDS.207 or ERR1203927.contigs.RAST.CDS.1373) and ERR1203927.contigs.RAST.CDS.202

56. 14-methyl-3-oxo-pentadecanoyl-ACPNADP+ oxidoreductase, EC 1.1.1.100
   14-methyl-3-oxo-pentadecanoyl-ACP + H+ + NADPH ⇌ 14-methyl-3-hydroxy-pentadecanoyl-ACP + NADP+  (cytosol)
   Genes: ERR1203927.contigs.RAST.CDS.206

57. 14-methyl-trans-pentadec-2-enoyl-ACPNAD+ oxidoreductase (A-specific), EC 1.3.1.9
   14-methyl-trans-pentadec-2-enoyl-ACP + H+ + NADH → 14-methyl-pentadecanoyl-ACP + NAD+  (cytosol)
   Genes: ERR1203927.contigs.RAST.CDS.1372

58. 4-methyl-trans-pent-2-enoyl-ACPNAD+ oxidoreductase (A-specific), EC 1.3.1.9
   4-methyl-trans-pent-2-enoyl-ACP + H+ + NADH → 4-methyl-pentanoyl-ACP + NAD+  (cytosol)
   Genes: ERR1203927.contigs.RAST.CDS.1372

59. 4-methyl-pentanoyl-ACPmalonyl-[acyl-carrier-protein] C-acyltransferase (decarboxylating), EC 2.3.1.41
   4-methyl-pentanoyl-ACP + H+ + Malonyl-[acyl-carrier protein] → 6-methyl-3-oxo-heptanoyl-ACP + acyl carrier protein + CO2  (cytosol)
   Genes: (ERR1203927.contigs.RAST.CDS.1373 or ERR1203927.contigs.RAST.CDS.207) and ERR1203927.contigs.RAST.CDS.202

60. 6-methyl-3-oxo-heptanoyl-ACPNADP+ oxidoreductase, EC 1.1.1.100
   6-methyl-3-oxo-heptanoyl-ACP + H+ + NADPH ⇌ 6-methyl-3-hydroxy-heptanoyl-ACP + NADP+  (cytosol)
   Genes: ERR1203927.contigs.RAST.CDS.206

61. 6-methyl-trans-hept-2-enoyl-ACPNAD+ oxidoreductase (A-specific), EC 1.3.1.9
   6-methyl-trans-hept-2-enoyl-ACP + H+ + NADH → 6-methyl-heptanoyl-ACP + NAD+  (cytosol)
   Genes: ERR1203927.contigs.RAST.CDS.1372

62. 6-methyl-heptanoyl-ACPmalonyl-[acyl-carrier-protein] C-acyltransferase (decarboxylating), EC 2.3.1.41
   6-methyl-heptanoyl-ACP + H+ + Malonyl-[acyl-carrier protein] → 8-methyl-3-oxo-nonanoyl-ACP + acyl carrier protein + CO2  (cytosol)
   Genes: ERR1203927.contigs.RAST.CDS.202 and (ERR1203927.contigs.RAST.CDS.1373 or ERR1203927.contigs.RAST.CDS.207)

63. 8-methyl-3-oxo-nonanoyl-ACPNADP+ oxidoreductase, EC 1.1.1.100
   8-methyl-3-oxo-nonanoyl-ACP + H+ + NADPH ⇌ 8-methyl-3-hydroxy-nonanoyl-ACP + NADP+  (cytosol)
   Genes: ERR1203927.contigs.RAST.CDS.206

64. 8-methyl-trans-non-2-enoyl-ACPNAD+ oxidoreductase (A-specific), EC 1.3.1.9
   8-methyl-trans-non-2-enoyl-ACP + H+ + NADH → 8-methyl-nonanoyl-ACP + NAD+  (cytosol)
   Genes: ERR1203927.contigs.RAST.CDS.1372

65. 8-methyl-nonanoyl-ACPmalonyl-[acyl-carrier-protein] C-acyltransferase (decarboxylating), EC 2.3.1.41
   8-methyl-nonanoyl-ACP + H+ + Malonyl-[acyl-carrier protein] → 10-methyl-3-oxo-undecanoyl-ACP + acyl carrier protein + CO2  (cytosol)
   Genes: (ERR1203927.contigs.RAST.CDS.1373 or ERR1203927.contigs.RAST.CDS.207) and ERR1203927.contigs.RAST.CDS.202

66. 10-methyl-3-oxo-undecanoyl-ACPNADP+ oxidoreductase, EC 1.1.1.100
   10-methyl-3-oxo-undecanoyl-ACP + H+ + NADPH ⇌ 10-methyl-3-hydroxy-undecanoyl-ACP + NADP+  (cytosol)
   Genes: ERR1203927.contigs.RAST.CDS.206

67. Fatty-Acid- Coenzyme A Ligase (Tetradecanoate), EC 6.2.1.3
   ATP + CoA + tetradecanoate (n-C14:0) → AMP + Diphosphate + Tetradecanoyl-CoA (n-C14:0CoA)  (cytosol)
   Genes: ERR1203927.contigs.RAST.CDS.1481

68. C160 Fatty Acid Activation, EC 6.2.1.3
   ATP + CoA + Hexadecanoate (n-C16:0) → AMP + Palmitoyl-CoA (n-C16:0CoA) + Diphosphate  (cytosol)
   Genes: ERR1203927.contigs.RAST.CDS.1481

69. Fatty-Acid- Coenzyme A Ligase (Hexadecenoate)
   ATP + CoA + Hexadecenoate (n-C16:1) ⇌ AMP + Hexadecenoyl-CoA (n-C16:1CoA) + Diphosphate  (cytosol)
   Genes: ERR1203927.contigs.RAST.CDS.1481

70. C180 Fatty Acid Activation, EC 6.2.1.3
   ATP + CoA + octadecanoate (n-C18:0) → AMP + Diphosphate + Stearoyl-CoA (n-C18:0CoA)  (cytosol)
   Genes: ERR1203927.contigs.RAST.CDS.1481

71. C181 Fatty Acid Activation, EC 6.2.1.3
   ATP + CoA + octadecenoate (n-C18:1) → AMP + Octadecenoyl-CoA (n-C18:1CoA) + Diphosphate  (cytosol)
   Genes: ERR1203927.contigs.RAST.CDS.1481

72. fatty-acid--CoA ligase (ANTEISO15), EC 6.2.1.3
   ATP + CoA + Fatty acid (Anteiso-C15:0) ⇌ fa4coa,Anteiso-C15:0 CoA Anteisopentadecanoyl-CoA + AMP + Diphosphate  (cytosol)
   Genes: ERR1203927.contigs.RAST.CDS.1481

73. fatty-acid--CoA ligase (ANTEISO17), EC 6.2.1.3
   ATP + CoA + Fatty acid (Anteiso-C17:0) ⇌ fa12coa,Anteiso-C17:0 CoA Anteisoheptadecanoyl-CoA + AMP + Diphosphate  (cytosol)
   Genes: ERR1203927.contigs.RAST.CDS.1481

74. fatty-acid--CoA ligase (ISO14), EC 6.2.1.3
   ATP + CoA + Fatty acid (Iso-C14:0) ⇌ AMP + fa1coa,Iso-C14:0 CoA Isotetradecanoyl-CoA + Diphosphate  (cytosol)
   Genes: ERR1203927.contigs.RAST.CDS.1481

75. fatty-acid--CoA ligase (ISO15), EC 6.2.1.3
   ATP + CoA + Fatty acid (Iso-C15:0) ⇌ AMP + fa3coa,Iso-C15:0 CoA Isopentadecanoyl-CoA + Diphosphate  (cytosol)
   Genes: ERR1203927.contigs.RAST.CDS.1481

76. fatty-acid--CoA ligase (ISO16), EC 6.2.1.3
   ATP + CoA + Fatty acid (iso-C16:0) ⇌ AMP + fa6coa,Iso-C16:0 CoA Isohexadecanoyl-CoA + Diphosphate  (cytosol)
   Genes: ERR1203927.contigs.RAST.CDS.1481

77. fatty-acid--CoA ligase (ISO17), EC 6.2.1.3
   ATP + CoA + Fatty acid (Iso-C17:0) ⇌ AMP + fa11coa, Iso-C17:0 CoA Isoheptadecanoyl-CoA + Diphosphate  (cytosol)
   Genes: ERR1203927.contigs.RAST.CDS.1481

78. beta-ketoacyl-ACP synthase, EC 2.3.1.41
   Acetyl-ACP + H+ + Malonyl-[acyl-carrier protein] → acyl carrier protein + Acetoacetyl-ACP + CO2  (cytosol)
   Genes: ERR1203927.contigs.RAST.CDS.202 and (ERR1203927.contigs.RAST.CDS.207 or ERR1203927.contigs.RAST.CDS.1373)

79. 3-oxoacyl-[acyl-carrier-protein] reductase (n-C4:0), EC 1.1.1.100
   Acetoacetyl-ACP + H+ + NADPH ⇌ (3R)-3-Hydroxyacyl-[acyl-carrier protein] + NADP+  (cytosol)
   Genes: ERR1203927.contigs.RAST.CDS.206

80. 3-hydroxyacyl-[acyl-carrier-protein] dehydratase (n-C4:0), EC 4.2.1.59
   (3R)-3-Hydroxyacyl-[acyl-carrier protein] → But-2-enoyl-[acyl-carrier protein] + H2O  (cytosol)

81. enoyl-[acyl-carrier-protein] reductase (NADH) (n-C4:0), EC 1.3.1.9
   But-2-enoyl-[acyl-carrier protein] + H+ + NADH → Butyryl-ACP (n-C4:0ACP) + NAD+  (cytosol)
   Genes: ERR1203927.contigs.RAST.CDS.1372

82. 3-oxoacyl-[acyl-carrier-protein] synthase (n-C6:0), EC 2.3.1.41
   Butyryl-ACP (n-C4:0ACP) + H+ + Malonyl-[acyl-carrier protein] → 3-Oxohexanoyl-[acyl-carrier protein] + acyl carrier protein + CO2  (cytosol)
   Genes: ERR1203927.contigs.RAST.CDS.202 and (ERR1203927.contigs.RAST.CDS.207 or ERR1203927.contigs.RAST.CDS.1373)

83. 3-oxoacyl-[acyl-carrier-protein] reductase (n-C6:0), EC 1.1.1.100
   3-Oxohexanoyl-[acyl-carrier protein] + H+ + NADPH ⇌ (R)-3-Hydroxyhexanoyl-[acyl-carrier protein] + NADP+  (cytosol)
   Genes: ERR1203927.contigs.RAST.CDS.206

84. 3-hydroxyacyl-[acyl-carrier-protein] dehydratase (n-C6:0), EC 4.2.1.59
   (R)-3-Hydroxyhexanoyl-[acyl-carrier protein] → H2O + trans-Hex-2-enoyl-[acyl-carrier protein]  (cytosol)

85. enoyl-[acyl-carrier-protein] reductase (NADH) (n-C6:0), EC 1.3.1.9
   H+ + NADH + trans-Hex-2-enoyl-[acyl-carrier protein] → Hexanoyl-ACP (n-C6:0ACP) + NAD+  (cytosol)
   Genes: ERR1203927.contigs.RAST.CDS.1372

86. 3-oxoacyl-[acyl-carrier-protein] synthase (n-C8:0), EC 2.3.1.41
   H+ + Hexanoyl-ACP (n-C6:0ACP) + Malonyl-[acyl-carrier protein] → 3-Oxooctanoyl-[acyl-carrier protein] + acyl carrier protein + CO2  (cytosol)
   Genes: (ERR1203927.contigs.RAST.CDS.207 or ERR1203927.contigs.RAST.CDS.1373) and ERR1203927.contigs.RAST.CDS.202

87. 3-oxoacyl-[acyl-carrier-protein] reductase (n-C8:0), EC 1.1.1.100
   3-Oxooctanoyl-[acyl-carrier protein] + H+ + NADPH ⇌ (R)-3-Hydroxyoctanoyl-[acyl-carrier protein] + NADP+  (cytosol)
   Genes: ERR1203927.contigs.RAST.CDS.206

88. 3-hydroxyacyl-[acyl-carrier-protein] dehydratase (n-C8:0), EC 4.2.1.59
   (R)-3-Hydroxyoctanoyl-[acyl-carrier protein] → H2O + trans-Oct-2-enoyl-[acyl-carrier protein]  (cytosol)

89. enoyl-[acyl-carrier-protein] reductase (NADH) (n-C8:0), EC 1.3.1.9
   H+ + NADH + trans-Oct-2-enoyl-[acyl-carrier protein] → NAD+ + Octanoyl-ACP (n-C8:0ACP)  (cytosol)
   Genes: ERR1203927.contigs.RAST.CDS.1372

90. 3-oxoacyl-[acyl-carrier-protein] synthase (n-C10:0), EC 2.3.1.41
   H+ + Malonyl-[acyl-carrier protein] + Octanoyl-ACP (n-C8:0ACP) → 3-Oxodecanoyl-[acyl-carrier protein] + acyl carrier protein + CO2  (cytosol)
   Genes: (ERR1203927.contigs.RAST.CDS.1373 or ERR1203927.contigs.RAST.CDS.207) and ERR1203927.contigs.RAST.CDS.202

91. 3-oxoacyl-[acyl-carrier-protein] reductase (n-C10:0), EC 1.1.1.100
   3-Oxodecanoyl-[acyl-carrier protein] + H+ + NADPH ⇌ (R)-3-Hydroxydecanoyl-[acyl-carrier protein] + NADP+  (cytosol)
   Genes: ERR1203927.contigs.RAST.CDS.206

92. 3-hydroxyacyl-[acyl-carrier-protein] dehydratase (n-C10:0), EC 4.2.1.59
   (R)-3-Hydroxydecanoyl-[acyl-carrier protein] → H2O + trans-Dec-2-enoyl-[acyl-carrier protein]  (cytosol)

93. enoyl-[acyl-carrier-protein] reductase (NADH) (n-C10:0), EC 1.3.1.9
   H+ + NADH + trans-Dec-2-enoyl-[acyl-carrier protein] → Decanoyl-ACP (n-C10:0ACP) + NAD+  (cytosol)
   Genes: ERR1203927.contigs.RAST.CDS.1372

94. 3-oxoacyl-[acyl-carrier-protein] synthase (n-C12:0), EC 2.3.1.41
   Decanoyl-ACP (n-C10:0ACP) + H+ + Malonyl-[acyl-carrier protein] → 3-Oxododecanoyl-[acyl-carrier protein] + acyl carrier protein + CO2  (cytosol)
   Genes: (ERR1203927.contigs.RAST.CDS.207 or ERR1203927.contigs.RAST.CDS.1373) and ERR1203927.contigs.RAST.CDS.202

95. 3-oxoacyl-[acyl-carrier-protein] reductase (n-C12:0), EC 1.1.1.100
   3-Oxododecanoyl-[acyl-carrier protein] + H+ + NADPH ⇌ (R)-3-Hydroxydodecanoyl-[acyl-carrier protein] + NADP+  (cytosol)
   Genes: ERR1203927.contigs.RAST.CDS.206

96. 3-hydroxyacyl-[acyl-carrier-protein] dehydratase (n-C12:0), EC 4.2.1.59
   (R)-3-Hydroxydodecanoyl-[acyl-carrier protein] → H2O + trans-Dodec-2-enoyl-[acyl-carrier protein]  (cytosol)

97. enoyl-[acyl-carrier-protein] reductase (NADH) (n-C12:0), EC 1.3.1.9
   H+ + NADH + trans-Dodec-2-enoyl-[acyl-carrier protein] → Dodecanoyl-ACP (n-C12:0ACP) + NAD+  (cytosol)
   Genes: ERR1203927.contigs.RAST.CDS.1372

98. 3-oxoacyl-[acyl-carrier-protein] synthase (n-C14:0), EC 2.3.1.41
   Dodecanoyl-ACP (n-C12:0ACP) + H+ + Malonyl-[acyl-carrier protein] → 3-Oxotetradecanoyl-[acyl-carrier protein] + acyl carrier protein + CO2  (cytosol)
   Genes: (ERR1203927.contigs.RAST.CDS.207 or ERR1203927.contigs.RAST.CDS.1373) and ERR1203927.contigs.RAST.CDS.202

99. 3-oxoacyl-[acyl-carrier-protein] reductase (n-C14:0), EC 1.1.1.100
   3-Oxotetradecanoyl-[acyl-carrier protein] + H+ + NADPH ⇌ (R)-3-Hydroxytetradecanoyl-[acyl-carrier protein] + NADP+  (cytosol)
   Genes: ERR1203927.contigs.RAST.CDS.206

100. 3-hydroxyacyl-[acyl-carrier-protein] dehydratase (n-C14:0), EC 4.2.1.59
   (R)-3-Hydroxytetradecanoyl-[acyl-carrier protein] → H2O + trans-Tetradec-2-enoyl-[acyl-carrier protein]  (cytosol)

101. enoyl-[acyl-carrier-protein] reductase (NADH) (n-C14:0), EC 1.3.1.9
   H+ + NADH + trans-Tetradec-2-enoyl-[acyl-carrier protein] → Myristoyl-ACP (n-C14:0ACP) + NAD+  (cytosol)
   Genes: ERR1203927.contigs.RAST.CDS.1372

102. 3-oxoacyl-[acyl-carrier-protein] synthase (n-C16:0), EC 2.3.1.41
   H+ + Malonyl-[acyl-carrier protein] + Myristoyl-ACP (n-C14:0ACP) → 3-Oxohexadecanoyl-[acyl-carrier protein] + acyl carrier protein + CO2  (cytosol)
   Genes: ERR1203927.contigs.RAST.CDS.202 and (ERR1203927.contigs.RAST.CDS.207 or ERR1203927.contigs.RAST.CDS.1373)

103. 3-oxoacyl-[acyl-carrier-protein] reductase (n-C16:0), EC 1.1.1.100
   3-Oxohexadecanoyl-[acyl-carrier protein] + H+ + NADPH ⇌ R-3-hydroxypalmitoyl-[acyl-carrier protein] + NADP+  (cytosol)
   Genes: ERR1203927.contigs.RAST.CDS.206

104. 3-hydroxyacyl-[acyl-carrier-protein] dehydratase (n-C16:0), EC 4.2.1.59
   R-3-hydroxypalmitoyl-[acyl-carrier protein] → H2O + trans-Hexadec-2-enoyl-[acyl-carrier protein]  (cytosol)

105. enoyl-[acyl-carrier-protein] reductase (NADH) (n-C16:0), EC 1.3.1.9
   H+ + NADH + trans-Hexadec-2-enoyl-[acyl-carrier protein] → NAD+ + Palmitoyl-ACP (n-C16:0ACP)  (cytosol)
   Genes: ERR1203927.contigs.RAST.CDS.1372

106. 3-oxoacyl-[acyl-carrier-protein] synthase (n-C18:0), EC 2.3.1.41
   H+ + Malonyl-[acyl-carrier protein] + Palmitoyl-ACP (n-C16:0ACP) → 3-Oxooctadecanoyl-[acyl-carrier protein] + acyl carrier protein + CO2  (cytosol)
   Genes: ERR1203927.contigs.RAST.CDS.202 and (ERR1203927.contigs.RAST.CDS.1373 or ERR1203927.contigs.RAST.CDS.207)

107. 3-oxoacyl-[acyl-carrier-protein] reductase (n-C18:0), EC 1.1.1.100
   3-Oxooctadecanoyl-[acyl-carrier protein] + H+ + NADPH ⇌ (R)-3-Hydroxyoctadecanoyl-[acyl-carrier protein] + NADP+  (cytosol)
   Genes: ERR1203927.contigs.RAST.CDS.206

108. 3-hydroxyacyl-[acyl-carrier-protein] dehydratase (n-C18:0), EC 4.2.1.59
   (R)-3-Hydroxyoctadecanoyl-[acyl-carrier protein] → H2O + trans-octadec-2-enoyl-[acyl-carrier protein]  (cytosol)

109. enoyl-[acyl-carrier-protein] reductase (NADH) (n-C18:0), EC 1.3.1.9
   H+ + NADH + trans-octadec-2-enoyl-[acyl-carrier protein] → NAD+ + Octadecanoyl-ACP (n-C18:0ACP)  (cytosol)
   Genes: ERR1203927.contigs.RAST.CDS.1372